Organism: Segatella oulorum F0390. Proteins placed by automatic annotation (unreviewed entries).

Member: beta-ketoacyl-[acyl-carrier-protein] synthase III (EC 2.3.1.180). Genes: fabH (HMPREF9431_02424, G1WF23)
  malonyl-[ACP] + acetyl-CoA + H(+) = 3-oxobutanoyl-[ACP] + CO2 + CoA [RHEA:12080]
Member: 3-oxoacyl-[acyl-carrier-protein] reductase (EC 1.1.1.100). Genes: HMPREF9431_00163 (G1W8L2)
  a (3R)-hydroxyacyl-[ACP] + NADP(+) = a 3-oxoacyl-[ACP] + NADPH + H(+) [RHEA:17397]
Member: beta-ketoacyl-[acyl-carrier-protein] synthase I (EC 2.3.1.41); beta-ketoacyl-[acyl-carrier-protein] synthase II (EC 2.3.1.179). Genes: HMPREF9431_02124 (G1WEF2)
  a fatty acyl-[ACP] + malonyl-[ACP] + H(+) = a 3-oxoacyl-[ACP] + holo-[ACP] + CO2 [RHEA:22836]
  (9Z)-hexadecenoyl-[ACP] + malonyl-[ACP] + H(+) = 3-oxo-(11Z)-octadecenoyl-[ACP] + holo-[ACP] + CO2 [RHEA:55040]
Other members. Genes: acpP (HMPREF9431_01699, G1WCZ8), acpP (HMPREF9431_02123, G1WEF1)

Pathway: fatty acid biosynthesis (lipid metabolism) in Segatella oulorum F0390.
